Fructose and mannose metabolism in Pantoea conspicua
Subsystem of 472705.4 (emmamglass/ProbioticsAndWomensHealth), a genome-scale metabolic model of Pantoea conspicua. It holds 22 reactions and 46 genes.
The model file names no subsystems; reactions are grouped by the subsystem or pathway that their identifiers have in BiGG, VMH, KEGG or MetaCyc, so a group may be only a fragment of its pathway.
The model names genes by KEGG entries, such as pagc:BEE12_16615. These are probably homologs, not this organism's own genes.

reaction | equation | compartment | EC | gene rule | PMID
L-Rhamnose ketol-isomerase | alpha-L-Rhamnose ⇌ L-Rhamnulose | cytosol | 5.3.1.14 | pagc:BEE12_16615 or pagc:BEE12_16960 | -
ATP:L-rhamnulose 1-phosphotransferase | ATP + L-Rhamnulose ⇌ ADP + H+ + L-Rhamnulose 1-phosphate | cytosol | 2.7.1.5 | pagg:AL522_14235 | -
L-Rhamnulose-1-phosphate lactaldehyde-lyase | L-Rhamnulose 1-phosphate ⇌ Glycerone-phosphate + L-Lactaldehyde | cytosol | 4.1.2.19 | pva:Pvag_1394 | -
D-Fructose 1-phosphate D-glyceraldehyde-3-phosphate-lyase | D-fructose-1-phosphate ⇌ D-Glyceraldehyde + Glycerone-phosphate | cytosol | 4.1.2.13 | pam:PANA_3203 or pva:Pvag_1293 | -
L-Fuculose-1-Phosphate Lactaldehyde-Lyase | L-Fuculose1-phosphate ⇌ Glycerone-phosphate + L-Lactaldehyde | cytosol | 4.1.2.17 | cbol:CGC65_27245 | -
ATP:D-glyceraldehyde 3-phosphotransferase | ATP + D-Glyceraldehyde ⇌ ADP + H+ + Glyceraldehyde3-phosphate | cytosol | 2.7.1.28 | ami:Amir_2647 or esa:ESA_03459 | -
D-Allose-6-Phosphate Aldose-Ketose-Isomerase | D-Allose 6-phosphate ⇌ Allulose 6-phosphate | cytosol | 5.3.1.- | sde:Sde_0612 or pcay:FRD00_24375 or pao:Pat9b_4289 | -
L-Fuconate hydro-lyase | L-Fuconate → 2-Dehydro-3-deoxy-L-fuconate + H2O | cytosol | 4.2.1.68 | ege:EM595_p0336 | -
D-Mannitol:NAD+ 2-oxidoreductase | D-Mannitol + NAD ⇌ NADH + H+ + D-Fructose | cytosol | 1.1.1.11, 1.1.1.124, 1.1.1.138 | pagc:BEE12_01175 or psts:E05_23030 | -
Protein-N(pai)-phosphohistidine:sugar N(pai)-phosphotransferase | D-Fructose + Protein N-pros-phosphohistidine ⇌ D-fructose-1-phosphate + Protein histidine | cytosol | 2.7.1.69 | pagc:BEE12_00800 or ssa:SSA_0222 or pva:Pvag_2041 or ain:Acin_1425 | -
Fructose-1-Phosphate Kinase | ATP + D-fructose-1-phosphate ⇌ ADP + H+ + D-fructose-1,6-bisphosphate | cytosol | 2.7.1.56 | pva:Pvag_2042 | -
Protein-N(pai)-phosphohistidine:sugar N(pai)-phosphotransferase | beta-D-Mannose + Protein N-pros-phosphohistidine ⇌ D-mannose-6-phosphate + Protein histidine | cytosol | 2.7.1.69 | pagc:BEE12_17880 or pam:PANA_2147 or lzh:D1B17_12095 or lalw:BTM29_03550 or clap:NCTC11466_03880 or clap:NCTC11466_03882 or cnt:JT31_09015 or pagc:BEE12_17875 or pva:Pvag_1592 or lpq:AF91_15385 | -
D-mannose-6-phosphate aldose-ketose-isomerase | D-mannose-6-phosphate ⇌ 6-O-phosphonato-beta-D-fructofuranose | cytosol | 5.3.1.8 | palh:B1H58_15010 or sgp:SpiGrapes_2414 or pagg:AL522_13555 | -
ATP:D-fructose 6-phosphotransferase | ATP + D-Fructose ⇌ ADP + H+ + 6-O-phosphonato-beta-D-fructofuranose | cytosol | 2.7.1.1, 2.7.1.4 | pva:Pvag_0326 | -
D-Mannitol-1-Phosphate:Nad+ 5-Oxidoreductase | D-mannitol-1-phosphate + NAD ⇌ NADH + H+ + 6-O-phosphonato-beta-D-fructofuranose | cytosol | 1.1.1.140 | pagc:BEE12_07205 | -
Protein-N(pai)-phosphohistidine:sugar N(pai)-phosphotransferase | D-Mannitol + Protein N-pros-phosphohistidine ⇌ 1-O-phosphonato-D-mannitol + Protein histidine | cytosol | 2.7.1.69 | hau:Haur_1527 or dat:HRM2_08670 or pva:Pvag_3337 | -
beta-D-Fructan fructohydrolase | Levan + H2O ⇌ D-Fructose | cytosol | 3.2.1.80 | marf:CJ739_2575 | -
D-Glucitol:NAD+ 2-oxidoreductase | Sorbitol + NAD ⇌ NADH + H+ + D-Fructose | cytosol | 1.1.1.124, 1.1.1.138, 1.1.1.14 | ntr:B0W44_16735 | -
alpha-D-Glucose aldose-ketose-isomerase | ALPHA-D-GLUCOSE ⇌ D-Fructose | cytosol | 5.3.1.5 | pagc:BEE12_06855 | -
L-fucose:NAD+ 1-oxidoreductase | L-Fucose + NAD ⇌ L-Fucono-1,5-lactone + NADH + H+ | cytosol | 1.1.1.122 | bri:FDF13_08190 or rah:Rahaq_4615 or sof:NCTC11214_00914 | -
alpha-D-mannosyl-3-phosphoglycerate phosphohydrolase | 2-(alpha-D-Mannosyl)-3-phosphoglycerate + H2O → alpha-Mannosylglycerate + Phosphate | cytosol | 3.1.3.70 | pva:Pvag_1804 | -
L-Rhamnonate hydro-lyase | L-Rhamnonate → 2-Dehydro-3-deoxy-L-rhamnonate + H2O | cytosol | 4.2.1.90 | tro:trd_1343 | -

Genes: pva:Pvag_1394, pagc:BEE12_00800, ssa:SSA_0222, pva:Pvag_2041, ain:Acin_1425, pagc:BEE12_16615, pagc:BEE12_16960, sde:Sde_0612, pcay:FRD00_24375, pao:Pat9b_4289, ege:EM595_p0336, pagc:BEE12_01175, psts:E05_23030, marf:CJ739_2575, pva:Pvag_0326, ntr:B0W44_16735, bri:FDF13_08190, rah:Rahaq_4615, sof:NCTC11214_00914, pagg:AL522_14235, pagc:BEE12_07205, palh:B1H58_15010, sgp:SpiGrapes_2414, pagg:AL522_13555, pam:PANA_3203, pva:Pvag_1293, ami:Amir_2647, esa:ESA_03459, pagc:BEE12_17880, pam:PANA_2147, lzh:D1B17_12095, lalw:BTM29_03550, clap:NCTC11466_03880, clap:NCTC11466_03882, cnt:JT31_09015, pagc:BEE12_17875, pva:Pvag_1592, lpq:AF91_15385, hau:Haur_1527, dat:HRM2_08670, pva:Pvag_3337, pagc:BEE12_06855, cbol:CGC65_27245, pva:Pvag_1804, tro:trd_1343, pva:Pvag_2042